Organism: Chlamydomonas reinhardtii
Source: MapMan bin assignment (MapMan 3, JGI v5.5)

Genes assigned to this bin (3):
- CHLRE_16g693750v5 (uncharacterized protein)
- CHLRE_03g196400v5 (uncharacterized protein)
- CHLRE_17g746247v5 (uncharacterized protein)

MapMan bin: RNA > regulation of transcription > polycomb group (PcG)
Identifier: 27.3.65
Parent bin: RNA > regulation of transcription
